Pathway: Glycine, serine and threonine metabolism - Candidatus Methylopumilus planktonicus
KEGG pathway mbat00260
Organism: Candidatus Methylopumilus planktonicus (Prokaryotes > Bacteria > Betaproteobacteria > Methylopumilus)
Genes are placed on KEGG's reference pathway by orthology. The organism may not use every step.
Class: Metabolism > Amino acid metabolism

[Threonine biosynthesis, aspartate => homoserine => threonine (module M00018, complete in this genome)]
1. L-Aspartate => 4-Phospho-L-aspartate. ATP + L-Aspartate <=> ADP + 4-Phospho-L-aspartate (R00480, EC 2.7.2.4). Catalysed by aspartate kinase: lysC (BN1208_1123).
2. 4-Phospho-L-aspartate => L-Aspartate 4-semialdehyde. L-Aspartate 4-semialdehyde + Orthophosphate + NADP+ <=> 4-Phospho-L-aspartate + NADPH + H+ (R02291, EC 1.2.1.11). Catalysed by aspartate-semialdehyde dehydrogenase: asd (BN1208_0701).
3. L-Aspartate 4-semialdehyde <=> L-Homoserine. L-Homoserine + NAD+ <=> L-Aspartate 4-semialdehyde + NADH + H+ (R01773, EC 1.1.1.3). Catalysed by homoserine dehydrogenase: hom (BN1208_0643). Alternatively: L-Homoserine + NADP+ <=> L-Aspartate 4-semialdehyde + NADPH + H+ (R01775, EC 1.1.1.3). Catalysed by homoserine dehydrogenase: hom.
4. L-Homoserine => O-Phospho-L-homoserine. ATP + L-Homoserine <=> ADP + O-Phospho-L-homoserine (R01771, EC 2.7.1.39). Catalysed by homoserine kinase type II: thrB (BN1208_0260).
5. O-Phospho-L-homoserine => L-Threonine. O-Phospho-L-homoserine + H2O <=> L-Threonine + Orthophosphate (R01466, EC 4.2.3.1). Catalysed by threonine synthase: thrC (BN1208_0644).

[Serine biosynthesis, glycerate-3P => serine (module M00020, partly present)]
1. 3-Phospho-D-glycerate <=> 3-Phosphonooxypyruvate. Reaction R01513. No gene is listed for this step.
2. 3-Phosphonooxypyruvate <=> O-Phospho-L-serine. O-Phospho-L-serine + 2-Oxoglutarate <=> 3-Phosphonooxypyruvate + L-Glutamate (R04173, EC 2.6.1.52). Catalysed by phosphoserine aminotransferase: serC (BN1208_0716).
3. O-Phospho-L-serine => L-Serine. O-Phospho-L-serine + H2O <=> L-Serine + Orthophosphate (R00582, EC 3.1.3.3). Catalysed by phosphoserine phosphatase: BN1208_0409.

[Further reactions]
* Glycine <=> L-Serine. 5,10-Methylenetetrahydrofolate + Glycine + H2O <=> Tetrahydrofolate + L-Serine (R00945, EC 2.1.2.1). Catalysed by glycine hydroxymethyltransferase: glyA (BN1208_0624).
* L-Serine => Pyruvate. L-Serine <=> Pyruvate + Ammonia (R00220, EC 4.3.1.19). Catalysed by threonine dehydratase: ilvA (BN1208_0101).
* Dihydrolipoylprotein => Lipoylprotein. Dihydrolipoylprotein + NAD+ <=> Lipoylprotein + NADH + H+ (R03815, EC 1.8.1.4). Catalysed by dihydrolipoyl dehydrogenase: BN1208_0977.
* Glycine <=> L-2-Amino-3-oxobutanoic acid. Acetyl-CoA + Glycine <=> CoA + L-2-Amino-3-oxobutanoic acid (R00371, EC 2.3.1.29). Catalysed by glycine C-acetyltransferase: kbl (BN1208_0580).
* L-Threonine => 2-Oxobutanoate. L-Threonine <=> 2-Oxobutanoate + Ammonia (R00996, EC 4.3.1.19). Catalysed by threonine dehydratase: ilvA.
* L-Threonine => L-2-Amino-3-oxobutanoic acid. L-Threonine + NAD+ <=> L-2-Amino-3-oxobutanoic acid + NADH + H+ (R01465, EC 1.1.1.103). Catalysed by threonine 3-dehydrogenase: tdh (BN1208_0579).
* L-Serine => Phosphatidylserine. CDP-diacylglycerol + L-Serine <=> CMP + Phosphatidylserine (R01800, EC 2.7.8.8). Catalysed by CDP-diacylglycerol---serine O-phosphatidyltransferase: pssA (BN1208_1128).
* L-Serine => L-Tryptophan. L-Serine + Indoleglycerol phosphate <=> L-Tryptophan + D-Glyceraldehyde 3-phosphate + H2O (R02722, EC 4.2.1.20). Catalysed by tryptophan synthase alpha chain: trpA (BN1208_0708); tryptophan synthase beta chain: trpB (BN1208_0707).
* 2-Phospho-D-glycerate <=> 3-Phospho-D-glycerate (R01518, EC 5.4.2.12). Catalysed by 2,3-bisphosphoglycerate-independent phosphoglycerate mutase: gpmI (BN1208_0336).

[Other genes on the map]
* gcvH (BN1208_0158): Glycine cleavage system H protein [K02437]

[Modules complete in this genome]
* Threonine biosynthesis, aspartate => homoserine => threonine (M00018)
